Purine biosynthesis in Emticicia oligotrophica DSM 17448

Genome GCF_000263195.1 (Bacteroidota); 16 of 20 orthologous groups present.

- PurF, Glutamine phosphoribosylpyrophosphate amidotransferase (COG0034; EC 2.4.2.14): EMTOL_RS15640 (WP_015030279.1, 630 aa)
  5-phospho-beta-D-ribosylamine + L-glutamate + diphosphate = 5-phospho-alpha-D-ribose 1-diphosphate + L-glutamine + H2O
- PurD, Phosphoribosylamine-glycine ligase (COG0151; EC 6.3.4.13): EMTOL_RS10990 (WP_015029357.1, 433 aa)
  5-phospho-beta-D-ribosylamine + glycine + ATP = N(1)-(5-phospho-beta-D-ribosyl)glycinamide + ADP + phosphate + H(+)
- PurN, Folate-dependent phosphoribosylglycinamide formyltransferase (COG0299; EC 2.1.2.2): EMTOL_RS16650 (WP_015030482.1, 187 aa)
  N(1)-(5-phospho-beta-D-ribosyl)glycinamide + (6R)-10-formyltetrahydrofolate = N(2)-formyl-N(1)-(5-phospho-beta-D-ribosyl)glycinamide + (6S)-5,6,7,8-tetrahydrofolate + H(+)
- PurU, Formyltetrahydrofolate hydrolase (COG0788; EC 3.5.1.10): EMTOL_RS06630 (WP_015028501.1, 284 aa)
  (6R)-10-formyltetrahydrofolate + H2O = (6S)-5,6,7,8-tetrahydrofolate + formate + H(+)
- PurL1, Phosphoribosylformylglycinamidine (FGAM) synthase, synthetase domain (COG0046; EC 6.3.5.3): EMTOL_RS18885 (WP_305953299.1, 1238 aa)
  N(2)-formyl-N(1)-(5-phospho-beta-D-ribosyl)glycinamide + L-glutamine + ATP + H2O = 2-formamido-N(1)-(5-O-phospho-beta-D-ribosyl)acetamidine + L-glutamate + ADP + phosphate + H(+)
- PurL2, Phosphoribosylformylglycinamidine (FGAM) synthase, glutamine amidotransferase domain (COG0047; EC 6.3.5.3): EMTOL_RS18885 (WP_305953299.1, 1238 aa)
  N(2)-formyl-N(1)-(5-phospho-beta-D-ribosyl)glycinamide + L-glutamine + ATP + H2O = 2-formamido-N(1)-(5-O-phospho-beta-D-ribosyl)acetamidine + L-glutamate + ADP + phosphate + H(+)
- PurM, Phosphoribosylaminoimidazole (AIR) synthetase (COG0150; EC 6.3.3.1): EMTOL_RS11670 (WP_015029492.1, 385 aa)
  2-formamido-N(1)-(5-O-phospho-beta-D-ribosyl)acetamidine + ATP = 5-amino-1-(5-phospho-beta-D-ribosyl)imidazole + ADP + phosphate + H(+)
- PurK, Phosphoribosylaminoimidazole carboxylase (NCAIR synthetase) (COG0026; EC 6.3.4.18): EMTOL_RS00715 (WP_015027334.1, 381 aa)
  5-amino-1-(5-phospho-beta-D-ribosyl)imidazole + hydrogencarbonate + ATP = 5-carboxyamino-1-(5-phospho-D-ribosyl)imidazole + ADP + phosphate + 2 H(+)
- PurE, Phosphoribosylcarboxyaminoimidazole (NCAIR) mutase (COG0041; EC 5.4.99.18): EMTOL_RS00720 (WP_041693732.1, 160 aa)
  5-carboxyamino-1-(5-phospho-D-ribosyl)imidazole + H(+) = 5-amino-1-(5-phospho-D-ribosyl)imidazole-4-carboxylate
- PurC, Phosphoribosylaminoimidazole-succinocarboxamide (SAICAR) synthase (COG0152; EC 6.3.2.6): EMTOL_RS17985 (WP_015030748.1, 322 aa)
  5-amino-1-(5-phospho-D-ribosyl)imidazole-4-carboxylate + L-aspartate + ATP = (2S)-2-[5-amino-1-(5-phospho-beta-D-ribosyl)imidazole-4-carboxamido]succinate + ADP + phosphate + 2 H(+)
- PurB, Adenylosuccinate lyase (COG0015; EC 4.3.2.2): EMTOL_RS06255 (WP_015028425.1, 433 aa), EMTOL_RS09120 (WP_015028988.1, 447 aa)
  (1) N(6)-(1,2-dicarboxyethyl)-AMP = fumarate + AMP. (2) (2S)-2-[5-amino-1-(5-phospho-beta-D-ribosyl)imidazole-4-carboxamido]succinate = 5-amino-1-(5-phospho-beta-D-ribosyl)imidazole-4-carboxamide + fumarate
- PurH, Phosphoribosylaminoimidazolecarboxamide formyltransferase (AICAR transformylase) (COG0138; EC 2.1.2.3): EMTOL_RS04930 (WP_015028172.1, 506 aa)
  (6R)-10-formyltetrahydrofolate + 5-amino-1-(5-phospho-beta-D-ribosyl)imidazole-4-carboxamide = 5-formamido-1-(5-phospho-D-ribosyl)imidazole-4-carboxamide + (6S)-5,6,7,8-tetrahydrofolate
- PurA, Adenylosuccinate synthase (COG0104; EC 6.3.4.4): EMTOL_RS13065 (WP_015029768.1, 421 aa)
  IMP + L-aspartate + GTP = N(6)-(1,2-dicarboxyethyl)-AMP + GDP + phosphate + 2 H(+)
- GuaB, IMP dehydrogenase/GMP reductase (COG0516; EC 1.1.1.205): EMTOL_RS06840 (WP_015028543.1, 488 aa)
  IMP + NAD(+) + H2O = XMP + NADH + H(+)
- GuaA1, GMP synthase, glutamine amidotransferase domain (COG0518; EC 6.3.5.2): EMTOL_RS17205 (WP_041693637.1, 509 aa), EMTOL_RS18660 (WP_015030883.1, 274 aa)
  XMP + L-glutamine + ATP + H2O = GMP + L-glutamate + AMP + diphosphate + 2 H(+)
- GuaA2, GMP synthase, PP-ATPase domain/subunit (COG0519; EC 6.3.5.2): EMTOL_RS17205 (WP_041693637.1, 509 aa)
  XMP + L-glutamine + ATP + H2O = GMP + L-glutamate + AMP + diphosphate + 2 H(+)
Not found in this genome: PurT (COG0027), PurS (COG1828), PurP (COG1759), PurO (COG3363)
